Lipoate biosynthesis in Gimesia maris CA11

Genome GCF_007747015.1 (Planctomycetota); 3 of 3 orthologous groups present.

- LipA, Lipoate synthase (COG0320; EC 2.8.1.8): CA11_RS20310 (WP_154900598.1, 299 aa)
  [[Fe-S] cluster scaffold protein carrying a second [4Fe-4S](2+) cluster] + N(6)-octanoyl-L-lysyl-[protein] + 2 oxidized [2Fe-2S]-[ferredoxin] + 2 S-adenosyl-L-methionine + 4 H(+) = [[Fe-S] cluster scaffold protein] + N(6)-[(R)-dihydrolipoyl]-L-lysyl-[protein] + 4 Fe(3+) + 2 hydrogen sulfide + 2 5'-deoxyadenosine + 2 L-methionine + 2 reduced [2Fe-2S]-[ferredoxin]
- LipB, Lipoate-protein ligase B (COG0321; EC 2.3.1.181): CA11_RS20305 (WP_157158895.1, 269 aa)
  octanoyl-[ACP] + L-lysyl-[protein] = N(6)-octanoyl-L-lysyl-[protein] + holo-[ACP] + H(+)
- LplA, Lipoate-protein ligase A (COG0095; EC 6.3.1.20): CA11_RS05860 (WP_197998272.1, 233 aa), CA11_RS21150 (WP_197998118.1, 245 aa)
  L-lysyl-[lipoyl-carrier protein] + (R)-lipoate + ATP = N(6)-[(R)-lipoyl]-L-lysyl-[lipoyl-carrier protein] + AMP + diphosphate + H(+)
